Organism: Sisymbrium irio
Source: PlantRegMap
Method: promoter motif matches that lie in conserved elements or pass the FunTFBS conservation filter

Targets with a functional binding site (FunTFBS) (27):
676730986, 676745686, 676761424, 676781422, 676728228, 676783796, 676785216, 676721294, 676778376, 676710742, 676737122, 676781420, 676757388, 676748888, 676773850, 676788542, 676761898, 676744608, 676719174, 676720504, 676758042, 676778696, 676744610, 676717698, 676724508,
676721166, 676747700

Targets with a motif in a conserved element (237):
676789702, 676754234, 676789118, 676748204, 676767434, 676789550, 676734866, 676747556, 676729692, 676715886, 676789534, 676712360, 676744604, 676723556, 676735872, 676765500, 676787932, 676720672, 676710612, 676743376, 676732738, 676789818, 676710656, 676741644, 676729678,
676764636, 676759434, 676717882, 676731382, 676756242, 676784656, 676779322, 676745898, 676775182, 676714638, 676739272, 676751930, 676789696, 676741544, 676782134, 676751132, 676731996, 676762656, 676728526, 676749488, 676728210, 676766276, 676716028, 676788862, 676757104,
676774638, 676741448, 676782572, 676748514, 676789692, 676716424, 676725792, 676735188, 676751884, 676739232, 676724642, 676789130, 676744648, 676742346, 676764934, 676739756, 676755520, 676745846, 676757408, 676715404, 676733700, 676735870, 676737218, 676782364, 676767212,
676726028, 676723608, 676744988, 676708966, 676762612, 676762536, 676749136, 676741024, 676742232, 676717846, 676726782, 676727282, 676738834, 676786200, 676708678, 676734652, 676782476, 676715888, 676766270, 676718938, 676744228, 676728594, 676720460, 676731268, 676709290,
676750166, 676718252, 676757386, 676787012, 676729322, 676755336, 676743906, 676779886, 676733412, 676723200, 676720832, 676773268, 676776184, 676745264, 676721160, 676750640, 676723650, 676754760, 676734766, 676739510, 676720950, 676760880, 676709440, 676789840, 676708964,
676755092, 676747300, 676735598, 676755514, 676723564, 676740588, 676720820, 676752942, 676715078, 676727542, 676734828, 676771820, 676738184, 676759534, 676748206, 676708676, 676747568, 676716638, 676729770, 676776120, 676756988, 676750034, 676754382, 676790136, 676737312,
676737118, 676766254, 676734954, 676784702, 676771558, 676718906, 676763088, 676751130, 676750588, 676728288, 676754310, 676765032, 676727986, 676765348, 676723148, 676781392, 676746006, 676721220, 676755902, 676772266, 676780100, 676792634, 676776736, 676775368, 676725624,
676754148, 676742914, 676753142, 676782330, 676721318, 676751566, 676734880, 676758698, 676781480, 676789700, 676758222, 676731814, 676754820, 676734934, 676753536, 676789684, 676713426, 676737510, 676743608, 676721234, 676732860, 676741128, 676708568, 676766082, 676743374,
676758910, 676773076, 676717948, 676751494, 676745970, 676789688, 676765536, 676753682, 676720512, 676789572, 676758170, 676773628, 676725354, 676771794, 676724516, 676761056, 676789174, 676748808, 676731410, 676753318, 676756808, 676756768, 676722094, 676777966, 676772324,
676709392, 676789014, 676729016, 676726810, 676788858, 676728822, 676721154, 676742930, 676748800, 676742220, 676757688, 676755892

Regulon: 676721166 targets
